Serine biosynthesis in Pistricoccus aurantiacus CBA4606

Genome GCF_007954585.1 (Gammaproteobacteria); 4 of 4 orthologous groups present.

- SerA, Phosphoglycerate dehydrogenase (COG0111; EC 1.1.1.95): FGL86_RS04665 (WP_147183503.1, 416 aa), FGL86_RS10440 (WP_147184506.1, 387 aa), FGL86_RS17280 (WP_147185920.1, 311 aa)
- SerC, Phosphoserine aminotransferase (COG1932; EC 2.6.1.52): FGL86_RS12000 (WP_147184768.1, 362 aa)
- SerB, Phosphoserine phosphatase (COG0560; EC 3.1.3.3): FGL86_RS09075 (WP_147184263.1, 218 aa), FGL86_RS16495 (WP_147185785.1, 310 aa)
- GlyA, Glycine/serine hydroxymethyltransferase (COG0112; EC 2.1.2.1): FGL86_RS03285 (WP_147186066.1, 431 aa)
